A KEGG organism pathway
Organism: Trachymyrmex cornetzi (Eukaryotes > Animals > Insects > Hymenoptera)
Genes are placed on KEGG's reference pathway by orthology. The organism may not use every step.
Only part of this genome's gene assignments is listed here.

Interactions and regulation (reference wiring, genes placed by orthology):
- tub binds Myd88 and pll.
- pll activates 108761565 [NFKBIA] by phosphorylation.
- 108761565 [NFKBIA] binds Dl.
- slmb activates 108761565 [NFKBIA] by ubiquitination.
- Duox activates Hydrogen peroxide.
- Mekk1 activates lic by phosphorylation.
- lic activates 108767944 [P38] by phosphorylation.
- 108767944 [P38] activates Atf-2 by phosphorylation.
- eff binds Uev1A and Diap2.
- Uev1A binds 108763359 [UBE2N].
- Diap2 binds 108763359 [UBE2N].
- Diap2 binds Dredd (ubiquitination).
- Dredd binds Fadd.
- 108765305 [MAP3K7] activates 108771136 [MAP2K7] by phosphorylation.
- 108765305 [MAP3K7] binds Tab2.
- 108771136 [MAP2K7] activates bsk by phosphorylation.
- IKKbeta activates Rel by phosphorylation.
- casp inhibits Rel.
- Rel activates 108765897 [PIRK].

Genes:
- Fadd (108764165): FAS-associated death domain protein [K02373]
- Rel (108762896): nuclear factor NF-kappa-B p105 subunit [K02580]
- slmb (108765782): F-box and WD-40 domain protein 1/11 [K03362]
- Dredd (108758734): caspase 8 [K04398; EC 3.4.22.61]
- Tab2 (108766000): TAK1-binding protein 2 [K04404]
- 108765305: mitogen-activated protein kinase kinase kinase 7 [K04427; EC 2.7.11.25]
- Mekk1 (108759074): mitogen-activated protein kinase kinase kinase 4 [K04428; EC 2.7.11.25]
- 108771136: mitogen-activated protein kinase kinase 7 [K04431; EC 2.7.12.2]
- lic (108763765): mitogen-activated protein kinase kinase 3 [K04432; EC 2.7.12.2]
- bsk (108764503): mitogen-activated protein kinase 8/9/10 (c-Jun N-terminal kinase) [K04440; EC 2.7.11.24]
- 108767944: p38 MAP kinase [K04441; EC 2.7.11.24]
- Jra (108761478): transcription factor AP-1 [K04448]
- Atf-2 (108766961): cyclic AMP-dependent transcription factor ATF-2 [K04450]
- Myd88 (108762725): myeloid differentiation primary response protein MyD88 [K04729]
- pll (108761220): interleukin-1 receptor-associated kinase 1 [K04730; EC 2.7.11.1]
- tub (108761192): interleukin-1 receptor-associated kinase 4 [K04733; EC 2.7.11.1]
- 108761565: NF-kappa-B inhibitor cactus-like isoform X1 [K04734]
- eff (108760516): ubiquitin-conjugating enzyme E2 D [K06689; EC 2.3.2.23]
- IKKbeta (108760832): inhibitor of nuclear factor kappa-B kinase subunit beta [K07209; EC 2.7.11.10]
- kay (108767120): fos-like antigen, invertebrate [K09031]
- Dl (108757486): c-Rel proto-oncogene protein [K09254]
- 108763270: ankyrin-2 [K09255]
- 108763359: ubiquitin-conjugating enzyme E2 N [K10580; EC 2.3.2.23]
- Uev1A (108760893): ubiquitin-conjugating enzyme E2 variant [K10704]
- Duox (108767364): dual oxidase [K13411; EC 1.6.3.1, 1.11.1.-]
- Diap2 (108758002): baculoviral IAP repeat-containing protein 2/3 [K16060]
- 108765298: serine protease persephone [K20671; EC 3.4.21.-]
- 108764056: uncharacterized protein LOC108764056 [K20694]
- 108762481: gram-negative bacteria-binding protein 1 [K20697]
- 108765897: poor Imd response upon knock-in [K20701]
- casp (108766152): FAS-associated factor 1 [K20703]

Name of this pathway: Toll and Imd signaling pathway - Trachymyrmex cornetzi
KEGG pathway tcz04624
Class: Organismal Systems > Immune system

Insects, such as Drosophila, have evolved complex mechanisms to combat microbial infection. TOLL and IMD pathways are responsible for the immune response that functions through the production of antimicrobial peptides (AMPs). The TOLL pathway mainly detects fungi, Gram-positive bacteria and virulence factors (proteases et al.). Activation of the TOLL pathway results in degradation of Cactus and localization of Dorsal and Dif to the nucleus. On the other hand, the IMD pathway responses to Gram-negative bacteria and leads to the activation of Relish. Dorsal, Dif and Relish induce the transcriptional up-regulation of AMPs in the nucleus.
